Oxidative phosphorylation - Candidatus Bostrichicola ureolyticus
KEGG pathway bus00190
Organism: Candidatus Bostrichicola ureolyticus (Prokaryotes > Bacteria > Bacteroidota > Bostrichicola)
Genes are placed on KEGG's reference pathway by orthology. The organism may not use every step.
Only part of this genome's gene assignments is listed here.
Class: Metabolism > Energy metabolism

Genes
- atpA (NHG04_00540): F-type H+/Na+-transporting ATPase subunit alpha [K02111; EC 7.1.2.2, 7.2.2.1]
